FAD biosynthesis in Leersia perrieri

Class: Cofactor biosynthesis. Proteins placed by automatic annotation (unreviewed entries).

Other members. Genes: LPERR03G31890 (A0A0D9W092)
